Organism: Amylolactobacillus amylophilus DSM 20533 = JCM 1125. Proteins placed by automatic annotation (unreviewed entries).

Other members. Genes: FD40_GL001117 (A0A0R1YR00), LA20533_02920 (A0A1L6XBD7)

Pathway: menaquinone biosynthesis (quinol/quinone metabolism) in Amylolactobacillus amylophilus DSM 20533 = JCM 1125.
